A KEGG organism pathway
Organism: Clavibacter michiganensis subsp. michiganensis (Prokaryotes > Bacteria > Actinomycetota > Clavibacter)
Derived from the reference map by orthology, which does not show that the pathway is active here.

Reactions
  UDP-glucose => UDP-glucuronate. UDP-glucose + H2O + 2 NAD+ <=> UDP-glucuronate + 2 NADH + 2 H+ (R00286, EC 1.1.1.22). Catalysed by UDPglucose 6-dehydrogenase: udgA (CMM_1429).
  Ascorbate => L-Ascorbate 6-phosphate. Protein N(pi)-phospho-L-histidine + Ascorbate <=> Protein histidine + L-Ascorbate 6-phosphate (R07671, EC 2.7.1.194). Catalysed by ascorbate PTS system EIIA or EIIAB component: CMM_0984; ascorbate PTS system EIIB component: CMM_0985.
  L-Ribulose 5-phosphate <=> D-Xylulose 5-phosphate (R05850, EC 5.1.3.4). Catalysed by L-ribulose-5-phosphate 4-epimerase: araD (CMM_0877).
  D-Glucuronolactone <=> D-Glucarate. D-Glucuronolactone + NAD+ + 2 H2O <=> D-Glucarate + NADH + H+ (R02957, EC 1.2.1.3). Catalysed by aldehyde dehydrogenase (NAD+): CMM_0269.
  D-Glucarate <=> 5-Dehydro-4-deoxy-D-glucarate. D-Glucarate <=> 5-Dehydro-4-deoxy-D-glucarate + H2O (R02752, EC 4.2.1.40). Catalysed by glucarate dehydratase: CMM_2413.
  5-Dehydro-4-deoxy-D-glucarate <=> 2,5-Dioxopentanoate. 5-Dehydro-4-deoxy-D-glucarate <=> 2,5-Dioxopentanoate + H2O + CO2 (R02279, EC 4.2.1.41). Catalysed by 5-dehydro-4-deoxyglucarate dehydratase: CMM_2414.
  2,5-Dioxopentanoate <=> 2-Oxoglutarate. 2,5-Dioxopentanoate + NADP+ + H2O <=> 2-Oxoglutarate + NADPH + H+ (R00264, EC 1.2.1.3). Catalysed by aldehyde dehydrogenase (NAD+): CMM_0269.
  D-Glucarate <=> 2-Dehydro-3-deoxy-D-glucarate. D-Glucarate <=> 2-Dehydro-3-deoxy-D-glucarate + H2O (R08056, EC 4.2.1.40). Catalysed by glucarate dehydratase: CMM_2413.
  D-Galacturonate => D-Galactaro-1,5-lactone. D-Galacturonate + NAD+ <=> D-Galactaro-1,5-lactone + NADH + H+ (R10841, EC 1.1.1.203). Catalysed by uronate dehydrogenase: CMM_0366, CMM_2409.

Compounds on the reference map, across all species
Pyruvate; 2-Oxoglutarate; UDP-glucose; Ascorbate; GDP-mannose; myo-Inositol; UDP-glucuronate; D-Glucuronate; D-Arabinose; D-Xylulose 5-phosphate; L-Arabinose; D-Galacturonate; 2,5-Dioxopentanoate; L-Arabinonate; D-Tagaturonate; UDP-D-galacturonate; 3-Dehydro-L-gulonate; D-Arabinono-1,4-lactone; 5-Dehydro-4-deoxy-D-glucarate; 2-Dehydro-3-deoxy-L-arabinonate; L-Gulonate; D-Glucarate; D-Arabinonate; D-Galactarate; L-Gulono-1,4-lactone; Monodehydroascorbate; L-Ribulose 5-phosphate; L-Arabinono-1,4-lactone; L-Galactono-1,4-lactone; 2-Hydroxy-3-oxopropanoate; Threonate; L-Galactose; GDP-L-galactose; D-Glucuronolactone; beta-D-Glucuronoside; 3-Dehydro-L-threonate; L-xylo-Hexulonolactone; L-Xylulose 5-phosphate; 2-Dehydro-3-deoxy-D-xylonate; 2-Dehydro-3-deoxy-D-glucarate; 1-Phospho-alpha-D-galacturonate; (4R,5S)-4,5,6-Trihydroxy-2,3-dioxohexanoate; D-Glucuronate 1-phosphate; L-Xylonate; L-Lyxonate; Dehydroascorbate; Dehydro-D-arabinono-1,4-lactone; 3-Dehydro-L-gulonate 6-phosphate; L-Gulose; L-Gulose 1-phosphate; GDP-L-gulose; beta-L-Galactose 1-phosphate; L-Galactonate; L-Ascorbate 6-phosphate; D-Galactaro-1,5-lactone; D-Galactaro-1,4-lactone; L-Galactono-1,5-lactone

This pathway is Ascorbate and aldarate metabolism - Clavibacter michiganensis subsp. michiganensis.
KEGG pathway cmi00053
Class: Metabolism > Carbohydrate metabolism

Related pathways
  Citrate cycle (TCA cycle); Pentose and glucuronate interconversions; Fructose and mannose metabolism; Amino sugar and nucleotide sugar metabolism; Glyoxylate and dicarboxylate metabolism
